Selenocysteinyl-tRNA(Sec) biosynthesis in Borborobacter arsenicus

Class: Aminoacyl-tRNA biosynthesis. Proteins placed by automatic annotation (unreviewed entries).

Sub-pathway: L-seryl-tRNA(Sec) from L-serine and tRNA(Sec)
Step 1 of 1: serine--tRNA ligase (EC 6.1.1.11). Genes: serS (EET67_06220, A0A432V969)
  tRNA(Ser) + L-serine + ATP = L-seryl-tRNA(Ser) + AMP + diphosphate + H(+) [RHEA:12292]
  tRNA(Sec) + L-serine + ATP = L-seryl-tRNA(Sec) + AMP + diphosphate + H(+) [RHEA:42580]

Sub-pathway: selenocysteinyl-tRNA(Sec) from L-seryl-tRNA(Sec) (bacterial route)
Step 1 of 1: L-seryl-tRNA(Sec) selenium transferase (EC 2.9.1.1). Genes: selA (EET67_14605, A0A432V4D6)
  L-seryl-tRNA(Sec) + selenophosphate + H(+) = L-selenocysteinyl-tRNA(Sec) + phosphate [RHEA:22728]
